Organism: Oryza sativa ssp. japonica
Source: MapMan bin assignment (PLAZA 5.0)

Genes assigned to this bin (1):
- LOC4332014 (uncharacterized LOC4332014)

MapMan bin: Carbohydrate metabolism > nucleotide sugar biosynthesis > GDP-D-mannose biosynthesis > GDP-D-mannose pyrophosphorylase activator (KONJAC)
Identifier: 3.13.1.2
Parent bin: Carbohydrate metabolism > nucleotide sugar biosynthesis > GDP-D-mannose biosynthesis
